Aflatoxin biosynthesis - Squalius cephalus (European chub)
KEGG pathway scep00254
Organism: Squalius cephalus (European chub)
The steps and any description are KEGG's general ones. This genome's genes are matched to them by orthology.
Only part of this genome's gene assignments is listed here.
Class: Metabolism > Biosynthesis of other secondary metabolites

Reactions
- Acetyl-CoA => Malonyl-CoA. ATP + Acetyl-CoA + HCO3- <=> ADP + Orthophosphate + Malonyl-CoA (R00742, EC 6.4.1.2). Catalysed by acetyl-CoA carboxylase / biotin carboxylase 2: acacb (307159664).
